One subsystem of EMBL GEMs Bacillus cihuensis FJAT 14515, a genome-scale metabolic model of Bacillus cihuensis FJAT 14515: 15 reactions and 13 genes.
The model file names no subsystems; reactions are grouped by the subsystem or pathway that their identifiers have in BiGG, VMH, KEGG or MetaCyc, so a group may be only a fragment of its pathway.

1. Aldehyde dehydrogenase  propanal  NAD
   H2O + NAD+ + Propanal → 2 H+ + NADH + Propionate (n-C3:0)  (cytosol)
   Genes: WP_028390088.1 or WP_028393065.1

2. Aldehyde dehydrogenase  aminoacetaldehyde  NAD
   H2O + NAD+ + Aminoacetaldehyde → Glycine + H+ + NADH  (cytosol)
   Genes: WP_028390088.1 or WP_028393065.1

3. Aldehyde dehydrogenase  hexanal  NAD, EC 1.2.1.3, 1.2.1.36, 1.2.1.48
   H2O + NAD+ + Hexanal → 2 H+ + Hexanoate (n-C6:0) + NADH  (cytosol)
   Genes: WP_028390088.1 or WP_028393065.1

4. Arabinose reductase, EC 1.1.1.2, 1.1.1.21
   L-Arabinose + H+ + NADPH ⇌ NADP+ + L Arabinitol  (cytosol)
   Genes: WP_028390041.1 or WP_028393321.1

5. Beta glucosidase  cellobiose, EC 3.2.1.21, 3.2.1.74
   H2O + Cellobiose → 2 D-Glucose  (extracellular space)
   Genes: WP_028389983.1

6. Beta glucosidase  methyl alpha D glucoside, EC 3.2.1.21
   H2O + Alpha Methyl D glucoside → D-Glucose + Methanol  (extracellular space)
   Genes: WP_028389983.1

7. Beta glucosidase, EC 3.2.1.21
   H2O + Beta Methylglucoside → D-Glucose + Methanol  (extracellular space)
   Genes: WP_028389983.1

8. Glyoxalate carboligase, EC 4.1.1.47
   2 Glyoxylate + H+ → CO2 + 2 Hydroxy 3 oxopropanoate  (cytosol)

9. 2 hydroxy 3 oxopropionate reductase  NAD, EC 1.1.1, 1.1.1.60
   (R)-Glycerate + NAD+ ⇌ H+ + NADH + 2 Hydroxy 3 oxopropanoate  (cytosol)
   Genes: WP_028393027.1

10. Gluconokinase, EC 2.7.1.12
   ATP + D Gluconate → 6-Phospho-D-gluconate + ADP + H+  (cytosol)
   Genes: WP_028391773.1

11. Inositol catabolic reactions  lumped
   ATP + 2-Inosose → ADP + Dihydroxyacetone phosphate + 2 H+ + Malonate semialdehyde  (cytosol)

12. Methyl cis aconitase
   2-Methylcitrate ⇌ Methylisocitrate  (cytosol)
   Genes: WP_028390811.1

13. Maltodextrin glucosidase  dextrin
   2 H2O + Dextrin → 2 D-Glucose  (cytosol)
   Genes: WP_028392380.1

14. Salicin 6 phosphate glucohydrolase, EC 3.2.1.86
   H2O + Salicin 6-phosphate → D-Glucose 6-phosphate + 2 Hydroxymethyl phenol  (cytosol)
   Genes: WP_028389974.1

15. Succinate dehydrogenase
   FADH2 [cytosol] + 2 H+ [extracellular space] + Menaquinone 7 [cytosol] → FAD [cytosol] + 2 H+ [cytosol] + Menaquinol 7 [cytosol]
   Genes: WP_028392154.1 and WP_028392155.1 and WP_028392156.1

Genes: WP_028390088.1, WP_028393065.1, WP_028390041.1, WP_028393321.1, WP_028389983.1, WP_028391773.1, WP_028393027.1, WP_028390811.1, WP_028392380.1, WP_028389974.1, WP_028392154.1, WP_028392155.1, WP_028392156.1

Subsystem: Carbohydrates and related molecules